A KEGG organism pathway
Organism: Peromyscus leucopus (white-footed mouse) (Eukaryotes > Animals > Mammals > Rodents)
The steps and any description are KEGG's general ones. This genome's genes are matched to them by orthology.

## Genes
Sec61a1 (114681028): protein transport protein Sec61 subunit alpha [K10956]
Tmem208 (114681048): transmembrane protein 208 [K27164]
Srp72 (114681685): signal recognition particle subunit SRP72 [K03108]
Get4 (114682202): Golgi to ER traffic protein 4 homolog isoform X1 [K23387]
114683876: signal peptidase complex subunit 3 [K12948; EC 3.4.-.-]
114683880: signal peptidase complex subunit 3 [K12948; EC 3.4.-.-]
Spcs3 (114683911): signal peptidase complex subunit 3 isoform X2 [K12948; EC 3.4.-.-]
Srp9 (114684428): signal recognition particle 9 kDa protein [K03109]
Sec11c (114685961): signal peptidase complex catalytic subunit SEC11C isoform X1 [K13280; EC 3.4.21.89]
Get3 (114687643): ATPase GET3 isoform X1 [K01551; EC 7.3.2.7, 7.3.-.-]
Sgta (114688117): small glutamine-rich tetratricopeptide repeat-containing protein alpha isoform X1 [K16365]
114692418: protein transport protein SEC61 subunit gamma and related proteins [K07342]
Srp54 (114693373): signal recognition particle 54 kDa protein [K03106; EC 3.6.5.4]
Srprb (114693528): signal recognition particle receptor subunit beta [K12272]
Immp2l (114695077): mitochondrial inner membrane protease subunit 2 [K09648; EC 3.4.21.-]
Sec62 (114695321): translocation protein SEC62 [K12275]
Sec11a (114696201): signal peptidase complex catalytic subunit SEC11A isoform X1 [K13280; EC 3.4.21.89]
114697031: signal recognition particle subunit SRP19 [K03105]
Spcs2 (114698709): signal peptidase complex subunit 2 [K12947; EC 3.4.-.-]
Immp1l (114698975): mitochondrial inner membrane protease subunit 1 [K09647; EC 3.4.21.-]
114699165: signal recognition particle subunit SRP14 [K03104]
Srpra (114699771): signal recognition particle receptor subunit alpha [K13431]
Ubl4b (114699945): LOW QUALITY PROTEIN: ubiquitin-like protein 4B [K23388]
Get1 (114700355): guided entry of tail-anchored proteins factor 1 [K22384]
Sec61b (114702342): protein transport protein Sec61 subunit beta [K09481]
Hspa5 (114704693): endoplasmic reticulum chaperone BiP [K09490; EC 5.6.1.10]
Srp19 (114705126): signal recognition particle 19 kDa protein [K03105]
114705464: signal recognition particle subunit SRP19 [K03105]
Sec61g (114705530): protein transport protein Sec61 subunit gamma [K07342]
Bag6 (114705863): large proline-rich protein BAG6 isoform X1 [K23390]
Srp14 (114705929): signal recognition particle 14 kDa protein [K03104]
Ubl4a (114706203): ubiquitin-like protein 4A [K23388]
Srp68 (114707043): signal recognition particle subunit SRP68 [K03107]
Spcs1 (114708185): signal peptidase complex subunit 1 [K12946; EC 3.4.-.-]
114708348: signal recognition particle subunit SRP54 [K03106; EC 3.6.5.4]
Sec61a2 (114708440): protein transport protein Sec61 subunit alpha [K10956]
Oxa1l (114708698): mitochondrial inner membrane protein OXA1L [K03217]
114710670: signal recognition particle subunit SRP19 [K03105]
Sec63 (114710675): translocation protein SEC63 homolog [K09540]

This pathway is Protein export - Peromyscus leucopus (white-footed mouse).
KEGG pathway pleu03060
Class: Genetic Information Processing > Folding, sorting and degradation

The protein export is the active transport of proteins from the cytoplasm to the exterior of the cell, or to the periplasmic compartment in Gram-negative bacteria. The sec dependent pathway is the general protein export system that transports newly synthesized proteins into or across the cell membrane. The translocation channel is formed from a conserved trimeric membrane protein complex, called the Sec61/SecY complex. The twin-arginine translocation (Tat) pathway is another protein transport system that transports folded proteins in bacteria, archaea, and chloroplasts. Many Tat systems comprise three functionally different membrane proteins, TatA, TatB, and TatC, but TatA and TatE seem to have overlapping functions, with TatA having by far the more important role.
